# Circadian entrainment - Mirounga leonina (Southern elephant seal)
KEGG pathway mlx04713
Organism: Mirounga leonina (Southern elephant seal) (Eukaryotes > Animals > Mammals > Carnivora)
Projected from a reference pathway through KEGG orthologs, so not all of it need apply to this organism.
Class: Organismal Systems > Environmental adaptation

Interactions and regulation (reference wiring, genes placed by orthology):
Key: -> activation, -| inhibition, => induced expression, =| repressed expression, --- binding, -+- dissociation, ..> indirect effect, -/- lost interaction, ... state change.
ITPR1/ITPR3 is linked to NOS1 and CALM3 group (CALM3, CALM1, CALML4, CALM2, CALML6, CALML3, 118012486 [CALM], 118016596 [CALM], 118020691 [CALM], 118021903 [CALM]) via Calcium cation
CALM3 group -> CAMK2G group (CAMK2G, CAMK2B, CAMK2D, 118006598 [CAMK2], 118006728 [CAMK2])
CAMK2G group -> NOS1 (phosphorylation)
CAMK2G group -> MAPK3/MAPK1 (indirect effect)
NOS1 is linked to MAPK3/MAPK1 and RASD1 via Nitric oxide
NOS1 --- 118014032 [NOS1AP]
118014032 [NOS1AP] --- RASD1
RASD1 -> GNAI2 group (GNAI2, GNAI3, GNAI1, GNAO1, GNB1, GNB2, GNB3, GNB4, GNB5, GNG2, GNG3, GNG4, GNG5, GNG7, GNG8, GNG10, GNG11, GNG14, GNG12, GNG13, GNGT1, GNGT2, 118009573 [GNG5], 118010631 [GNG5], 118001310 [GNG10], 118022245 [GNG10], 118003372 [GNG11])
GNAI2 group -> MAPK3/MAPK1 (indirect effect)
MAPK3/MAPK1 -> RPS6KA5 (phosphorylation)
RPS6KA5 -> CREB1 (phosphorylation)
CREB1 => PER1/PER2/PER3; FOS
RYR1/RYR2/RYR3 is linked to NOS1 and CALM3 group via Calcium cation
L-Glutamate is linked to GRIA1 group (GRIA1, GRIA2, GRIA3, GRIA4) and GRIN1 group (GRIN1, GRIN2A, GRIN2B, GRIN2C, GRIN2D) (relation type not given)
GRIN1 group is linked to NOS1 and CALM3 group via Calcium cation
GRIN1 group -> CACNA1G/CACNA1H/CACNA1I (indirect effect)
CACNA1G/CACNA1H/CACNA1I is linked to NOS1 and CALM3 group via Calcium cation
GRIA1 group -> GRIN1 group (indirect effect)
GRIN1 group -> CACNA1C/CACNA1D (indirect effect)
CACNA1C/CACNA1D is linked to CALM3 group and NOS1 via Calcium cation
NOS1 is linked to GUCY1A2/GUCY1A1/GUCY1B1 via Nitric oxide
GUCY1A2/GUCY1A1/GUCY1B1 is linked to PRKG1/PRKG2 via 3',5'-Cyclic GMP
PRKG1/PRKG2 -> CREB1 (indirect effect)
ADCYAP1 -> ADCYAP1R1
ADCYAP1R1 -> GNB1 group (GNB1, GNB2, GNB3, GNB4, GNB5, GNG2, GNG3, GNG4, GNG5, GNG7, GNG8, GNG10, GNG11, GNG14, GNG12, GNG13, GNGT1, GNGT2, 118023087 [GNAS], 118024008 [GNAS], 118024010 [GNAS], 118009573 [GNG5], 118010631 [GNG5], 118001310 [GNG10], 118022245 [GNG10], 118003372 [GNG11])
GNB1 group -> ADCY1 group (ADCY1, ADCY2, ADCY3, ADCY4, ADCY5, ADCY6, ADCY7, ADCY8, ADCY9, ADCY10, 118001457 [ADCY10])
ADCY1 group is linked to PRKACA/PRKACB via 3',5'-Cyclic AMP
PRKACA/PRKACB -> CREB1 (phosphorylation)
PRKACA/PRKACB -> RPS6KA5 (indirect effect)
ADCYAP1R1 -> 118023087 [GNAS]/118024008 [GNAS]/118024010 [GNAS]
118023087 [GNAS]/118024008 [GNAS]/118024010 [GNAS] -> ADCY1 group
118023087 [GNAS]/118024008 [GNAS]/118024010 [GNAS] -+- GNB2 group (GNB1, GNB2, GNB3, GNB4, GNB5, GNG2, GNG3, GNG4, GNG5, GNG7, GNG8, GNG10, GNG11, GNG14, GNG12, GNG13, GNGT1, GNGT2, 118009573 [GNG5], 118010631 [GNG5], 118001310 [GNG10], 118022245 [GNG10], 118003372 [GNG11])
GNB2 group -> MAPK3/MAPK1 (indirect effect)
RASD1 -| GNB2 group; PRKACA/PRKACB (indirect effect)
Melatonin is linked to MTNR1B and MTNR1A (relation type not given)
MTNR1B -> GNAI3 group (GNAI2, GNAI3, GNAI1, GNB1, GNB2, GNB3, GNB4, GNB5, GNG2, GNG3, GNG4, GNG5, GNG7, GNG8, GNG10, GNG11, GNG14, GNG12, GNG13, GNGT1, GNGT2, 118009573 [GNG5], 118010631 [GNG5], 118001310 [GNG10], 118022245 [GNG10], 118003372 [GNG11]); GNAQ group (GNAQ, GNB1, GNB2, GNB3, GNB4, GNB5, GNG2, GNG3, GNG4, GNG5, GNG7, GNG8, GNG10, GNG11, GNG14, GNG12, GNG13, GNGT1, GNGT2, 118009573 [GNG5], 118010631 [GNG5], 118001310 [GNG10], 118022245 [GNG10], 118003372 [GNG11])
GNAI3 group -| ADCY1 group
GNAQ group -> PLCB2 group (PLCB2, PLCB4, PLCB1, PLCB3)
PLCB2 group is linked to PRKCA/PRKCB/PRKCG via Diacylglycerol
MTNR1A -> GNAI3 group
GNAI3 group -> KCNJ3 group (KCNJ3, KCNJ6, KCNJ9, KCNJ5)

Genes:
CALM3 (117998176): calmodulin-3 [K02183]
CALM1 (118002566): calmodulin-1 [K02183]
CALML4 (118003137): LOW QUALITY PROTEIN: calmodulin-like protein 4 [K02183]
CALM2 (118008161): calmodulin-2 [K02183]
118012486: calmodulin-like [K02183]
118016596: calmodulin-1-like [K02183]
CALML6 (118019658): calmodulin-like protein 6 [K02183]
118020691: calmodulin-1-like [K02183]
CALML3 (118021620): calmodulin-like protein 3 [K02183]
118021903: calmodulin-like [K02183]
PER2 (118011886): period circadian protein 2 [K02633]
PRKCA (118024347): protein kinase C alpha type isoform X1 [K02677; EC 2.7.11.13]
MTNR1A (118009809): melatonin receptor type 1A [K04285]
MTNR1B (118013131): melatonin receptor type 1B [K04286]
PRKACA (118005070): cAMP-dependent protein kinase catalytic subunit alpha [K04345; EC 2.7.11.11]
PRKACB (118019227): cAMP-dependent protein kinase catalytic subunit beta isoform X1 [K04345; EC 2.7.11.11]
GNG14 (118005796): putative guanine nucleotide-binding protein G(I)/G(S)/G(O) subunit gamma-14 [K04347]
GNG12 (118019289): guanine nucleotide-binding protein G(I)/G(S)/G(O) subunit gamma-12 [K04347]
MAPK3 (117999637): mitogen-activated protein kinase 3 isoform X1 [K04371; EC 2.7.11.24]
MAPK1 (117999826): mitogen-activated protein kinase 1 isoform X1 [K04371; EC 2.7.11.24]
FOS (118002212): proto-oncogene c-Fos [K04379]
RPS6KA5 (118002251): ribosomal protein S6 kinase alpha-5 isoform X1 [K04445; EC 2.7.11.1]
118006598: calcium/calmodulin-dependent protein kinase type II subunit alpha [K04515; EC 2.7.11.17]
118006728: calcium/calmodulin-dependent protein kinase type II subunit alpha [K04515; EC 2.7.11.17]
CAMK2G (118021697): calcium/calmodulin-dependent protein kinase type II subunit gamma isoform X1 [K04515; EC 2.7.11.17]
CAMK2B (118024497): calcium/calmodulin-dependent protein kinase type II subunit beta [K04515; EC 2.7.11.17]
CAMK2D (118027107): calcium/calmodulin-dependent protein kinase type II subunit delta isoform X1 [K04515; EC 2.7.11.17]
GNAO1 (118023770): guanine nucleotide-binding protein G(o) subunit alpha isoform X1 [K04534]
GNB1 (118020099): guanine nucleotide-binding protein G(I)/G(S)/G(T) subunit beta-1 [K04536]
GNB2 (117999428): guanine nucleotide-binding protein G(I)/G(S)/G(T) subunit beta-2 [K04537]
GNB4 (118006633): guanine nucleotide-binding protein subunit beta-4 [K04538]
GNB5 (118003742): guanine nucleotide-binding protein subunit beta-5 [K04539]
GNG3 (118015951): guanine nucleotide-binding protein G(I)/G(S)/G(O) subunit gamma-3 [K04540]
GNG4 (118012933): guanine nucleotide-binding protein G(I)/G(S)/G(O) subunit gamma-4 [K04541]
118009573: guanine nucleotide-binding protein G(I)/G(S)/G(O) subunit gamma-5 [K04542]
118010631: guanine nucleotide-binding protein G(I)/G(S)/G(O) subunit gamma-5 [K04542]
GNG5 (118019223): guanine nucleotide-binding protein G(I)/G(S)/G(O) subunit gamma-5 [K04542]
GNG7 (118005543): guanine nucleotide-binding protein G(I)/G(S)/G(O) subunit gamma-7 [K04543]
GNG8 (117998037): guanine nucleotide-binding protein G(I)/G(S)/G(O) subunit gamma-8 [K04544]
118001310: guanine nucleotide-binding protein G(I)/G(S)/G(O) subunit gamma-10 [K04545]
GNG10 (118017819): guanine nucleotide-binding protein G(I)/G(S)/G(O) subunit gamma-10 [K04545]
118022245: guanine nucleotide-binding protein G(I)/G(S)/G(O) subunit gamma-10 [K04545]
118003372: guanine nucleotide-binding protein G(I)/G(S)/G(O) subunit gamma-11 [K04546]
GNG11 (118020767): guanine nucleotide-binding protein G(I)/G(S)/G(O) subunit gamma-11 [K04546]
GNG13 (118021679): guanine nucleotide-binding protein G(I)/G(S)/G(O) subunit gamma-13 [K04547]
GNGT1 (118020768): guanine nucleotide-binding protein G(T) subunit gamma-T1 [K04548]
GNGT2 (118024789): guanine nucleotide-binding protein G(I)/G(S)/G(O) subunit gamma-T2 [K04549]
ADCYAP1R1 (118020938): pituitary adenylate cyclase-activating polypeptide type I receptor isoform X1 [K04587]
GNAI2 (118005775): guanine nucleotide-binding protein G(i) subunit alpha-2 [K04630]
GNAI3 (118019030): guanine nucleotide-binding protein G(i) subunit alpha [K04630]
GNAI1 (118020679): guanine nucleotide-binding protein G(i) subunit alpha-1 [K04630]
118023087: guanine nucleotide-binding protein G(s) subunit alpha [K04632]
118024008: guanine nucleotide-binding protein G(s) subunit alpha [K04632]
118024010: guanine nucleotide-binding protein G(s) subunit alpha [K04632]
GNAQ (118026266): guanine nucleotide-binding protein G(q) subunit alpha [K04634]
CACNA1C (118025809): voltage-dependent L-type calcium channel subunit alpha-1C isoform X1 [K04850]
CACNA1D (118006050): voltage-dependent L-type calcium channel subunit alpha-1D isoform X1 [K04851]
CACNA1G (118024757): voltage-dependent T-type calcium channel subunit alpha-1G isoform X1 [K04854]
CACNA1H (118021683): voltage-dependent T-type calcium channel subunit alpha-1H isoform X1 [K04855]
CACNA1I (117998504): voltage-dependent T-type calcium channel subunit alpha-1I [K04856]
ITPR1 (118005236): inositol 1,4,5-trisphosphate receptor type 1 isoform X1 [K04958]
ITPR3 (118001326): inositol 1,4,5-trisphosphate receptor type 3 isoform X1 [K04960]
RYR1 (118022771): ryanodine receptor 1 [K04961]
RYR2 (118012943): ryanodine receptor 2 [K04962]
RYR3 (118003737): ryanodine receptor 3 [K04963]
KCNJ3 (118012436): G protein-activated inward rectifier potassium channel 1 [K04997]
KCNJ5 (118013394): G protein-activated inward rectifier potassium channel 4 isoform X1 [K04999]
KCNJ6 (118000439): G protein-activated inward rectifier potassium channel 2 [K05000]
KCNJ9 (118013780): G protein-activated inward rectifier potassium channel 3 [K05002]
GRIA1 (118015797): glutamate receptor 1 isoform X1 [K05197]
GRIA2 (118022427): glutamate receptor 2 isoform X1 [K05198]
GRIA3 (118012530): glutamate receptor 3 [K05199]
GRIA4 (118013168): glutamate receptor 4 isoform X1 [K05200]
GRIN1 (118018172): glutamate receptor ionotropic, NMDA 1 isoform X1 [K05208]
GRIN2A (118021822): glutamate receptor ionotropic, NMDA 2A [K05209]
GRIN2B (118025638): glutamate receptor ionotropic, NMDA 2B [K05210]
GRIN2C (118024295): glutamate receptor ionotropic, NMDA 2C [K05211]
GRIN2D (117997961): glutamate receptor ionotropic, NMDA 2D [K05212]
ADCYAP1 (118004551): pituitary adenylate cyclase-activating polypeptide [K05262]
PLCB2 (118003092): 1-phosphatidylinositol 4,5-bisphosphate phosphodiesterase beta-2 isoform X1 [K05858; EC 3.1.4.11]
PLCB4 (118011244): 1-phosphatidylinositol 4,5-bisphosphate phosphodiesterase beta-4 isoform X1 [K05858; EC 3.1.4.11]
PLCB1 (118011247): 1-phosphatidylinositol 4,5-bisphosphate phosphodiesterase beta-1 isoform X1 [K05858; EC 3.1.4.11]
PLCB3 (118015997): 1-phosphatidylinositol 4,5-bisphosphate phosphodiesterase beta-3 [K05858; EC 3.1.4.11]
CREB1 (118012101): cyclic AMP-responsive element-binding protein 1 isoform X1 [K05870]
PRKG1 (118012977): cGMP-dependent protein kinase 1 isoform X1 [K07376; EC 2.7.11.12]
GNB3 (118025725): guanine nucleotide-binding protein G(I)/G(S)/G(T) subunit beta-3 isoform X1 [K07825]
GNG2 (118002589): guanine nucleotide-binding protein G(I)/G(S)/G(O) subunit gamma-2 [K07826]
RASD1 (118000156): RAS, dexamethasone-induced Ras-related protein 1 [K07843]
ADCY1 (118024512): adenylate cyclase type 1 [K08041; EC 4.6.1.1]
ADCY2 (118006264): adenylate cyclase type 2 [K08042; EC 4.6.1.1]
ADCY3 (118007652): adenylate cyclase type 3 isoform X1 [K08043; EC 4.6.1.1]
ADCY4 (118003693): adenylate cyclase type 4 isoform X1 [K08044; EC 4.6.1.1]
ADCY5 (118007016): adenylate cyclase type 5 [K08045; EC 4.6.1.1]
ADCY6 (118008901): adenylate cyclase type 6 isoform X1 [K08046; EC 4.6.1.1]
ADCY7 (118023800): adenylate cyclase type 7 isoform X1 [K08047; EC 4.6.1.1]
ADCY8 (118015219): adenylate cyclase type 8 [K08048; EC 4.6.1.1]
ADCY9 (118021775): adenylate cyclase type 9 isoform X1 [K08049; EC 4.6.1.1]
118001457: adenylate cyclase type 10-like isoform X1 [K11265; EC 4.6.1.1]
ADCY10 (118014524): adenylate cyclase type 10 [K11265; EC 4.6.1.1]
GUCY1A2 (118013176): guanylate cyclase soluble subunit alpha-2 isoform X1 [K12318; EC 4.6.1.2]
GUCY1A1 (118022214): guanylate cyclase soluble subunit alpha-1 [K12318; EC 4.6.1.2]
GUCY1B1 (118022213): guanylate cyclase soluble subunit beta-1 isoform X1 [K12319; EC 4.6.1.2]
NOS1 (118018518): nitric oxide synthase, brain [K13240; EC 1.14.13.39]
118014032: carboxyl-terminal PDZ ligand of neuronal nitric oxide synthase protein-like isoform X1 [K16513]
PRKG2 (118010403): cGMP-dependent protein kinase 2 [K19477; EC 2.7.11.12]
PRKCB (117999123): protein kinase C beta type isoform X1 [K19662; EC 2.7.11.13]
PRKCG (117997993): protein kinase C gamma type [K19663; EC 2.7.11.13]
PER1 (118000046): period circadian protein 1 [K21944]
PER3 (118020050): period circadian protein 3 [K21945]
